Fe-Mo cofactor biosynthesis in Hymenobacter chitinivorans DSM 11115

Class: Cofactor biosynthesis. Proteins placed by automatic annotation (unreviewed entries).

Other members. Genes: CLV45_3806 (A0A2M9B5C8)
